Organism: Colletotrichum trifolii. Proteins placed by automatic annotation (unreviewed entries).

Sub-pathway: L-valine from pyruvate
Step 1 of 4: acetolactate synthase (EC 2.2.1.6). Genes: CTRI78_v002831 (A0A4R8RKU7)
  2 pyruvate + H(+) = (2S)-2-acetolactate + CO2 [RHEA:25249]
Step 2 of 4: ketol-acid reductoisomerase (NADP(+)) (EC 1.1.1.86); ketol-acid reductoisomerase [NAD(P)(+)] (EC 1.1.1.383). Genes: CTRI78_v005711 (A0A4R8RE51)
  (2R)-2,3-dihydroxy-3-methylbutanoate + NADP(+) = (2S)-2-acetolactate + NADPH + H(+) [RHEA:22068]
  (2R,3R)-2,3-dihydroxy-3-methylpentanoate + NADP(+) = (S)-2-ethyl-2-hydroxy-3-oxobutanoate + NADPH + H(+) [RHEA:13493]
Step 3 of 4: dihydroxy-acid dehydratase (EC 4.2.1.9). Genes: CTRI78_v001259 (A0A4R8RQ71)
  (2R)-2,3-dihydroxy-3-methylbutanoate = 3-methyl-2-oxobutanoate + H2O [RHEA:24809]
  (2R,3R)-2,3-dihydroxy-3-methylpentanoate = (S)-3-methyl-2-oxopentanoate + H2O [RHEA:27694]
Step 3 of 4: dihydroxy-acid dehydratase (EC 4.2.1.9). Genes: CTRI78_v011533 (A0A4R8Q967), CTRI78_v010847 (A0A4R8QHN6)
  (2R,3R)-2,3-dihydroxy-3-methylpentanoate = (S)-3-methyl-2-oxopentanoate + H2O [RHEA:27694]
  (2R)-2,3-dihydroxy-3-methylbutanoate = 3-methyl-2-oxobutanoate + H2O [RHEA:24809]

Not placed at a step:
Other members. Genes: CTRI78_v000470 (A0A4R8RRU2)

Pathway: L-valine biosynthesis (amino-acid biosynthesis) in Colletotrichum trifolii.
